Phosphatidylethanolamine biosynthesis in Conchiformibius steedae

Class: Phospholipid metabolism. Proteins placed by automatic annotation (unreviewed entries).

Sub-pathway: phosphatidylethanolamine from CDP-diacylglycerol
Step 2 of 2: phosphatidylserine decarboxylase (EC 4.1.1.65). Genes: psd (EII21_10985, A0A3P2A055)
  a 1,2-diacyl-sn-glycero-3-phospho-L-serine + H(+) = a 1,2-diacyl-sn-glycero-3-phosphoethanolamine + CO2 [RHEA:20828]
